Pathway: Peroxisome - Corynebacterium imitans
KEGG pathway cii04146
Organism: Corynebacterium imitans (Prokaryotes > Bacteria > Actinomycetota > Corynebacterium)
The steps and any description are KEGG's general ones. This genome's genes are matched to them by orthology.
Only part of this genome's gene assignments is listed here.
Class: Cellular Processes > Transport and catabolism

Genes
  CIMIT_02445: isocitrate dehydrogenase [K00031; EC 1.1.1.42]
  CIMIT_05830: hypothetical protein [K00624; EC 2.3.1.7]
  CIMIT_01265: long-chain fatty acid--CoA ligase [K01897; EC 6.2.1.3]
  CIMIT_09055: long-chain fatty acid--CoA ligase [K01897; EC 6.2.1.3]
  CIMIT_02965: hypothetical protein [K03426; EC 3.6.1.22]
  CIMIT_00835: catalase [K03781; EC 1.11.1.6]
  CIMIT_11245: superoxide dismutase [K04564; EC 1.15.1.1]
